Cobalamine/B12 biosynthesis in Neptuniibacter halophilus LMG 25378

Genome GCF_030295765.1 (Gammaproteobacteria); 20 of 24 orthologous groups present.

- CysG, Uroporphyrinogen-III C-methyltransferase (COG0007; EC 2.1.1.107): QUD59_RS03435 (WP_286239611.1, 474 aa)
- CobF, Precorrin-2 methylase (COG2243; EC 2.1.1.130): QUD59_RS02700 (WP_286239418.1, 241 aa)
- CobJ, Precorrin-3B methylase (COG1010; EC 2.1.1.131): QUD59_RS02690 (WP_286239416.1, 258 aa)
- CobM, Precorrin-4 methylase (COG2875; EC 2.1.1.133;EC 2.1.1.271): QUD59_RS02685 (WP_286239415.1, 260 aa)
- CobK, Precorrin-6x reductase (COG2099; EC 1.3.1.54): QUD59_RS02715 (WP_286239421.1, 256 aa)
- CobL, Precorrin-6B methylase 1 (COG2241; EC 2.1.1.132): QUD59_RS02705 (WP_286239419.1, 423 aa)
- CobL, Precorrin-6B methylase 2 (COG2242; EC 2.1.1.132): QUD59_RS02705 (WP_286239419.1, 423 aa)
- CobH, Precorrin-8X methylmutase CbiC/CobH (COG2082; EC 5.4.99.61): QUD59_RS02710 (WP_286239420.1, 213 aa)
- CobB, Cobyrinic acid a,c-diamide synthase (COG1797; EC 6.3.5.9;EC6.3.5.11): QUD59_RS02725 (WP_286239424.1, 446 aa)
- CobN, Cobalamin biosynthesis protein CobN, Mg-chelatase (COG1429; EC 6.6.1.2): QUD59_RS02675 (WP_286239413.1, 1285 aa)
- BtuR, ATP:corrinoid adenosyltransferase (COG2109; EC 2.5.1.17): QUD59_RS02730 (WP_286239426.1, 195 aa)
- PduO, Cob(II)alamin adenosyltransferase (COG2096; EC 2.5.1.17): QUD59_RS12260 (WP_286237331.1, 188 aa)
- CobQ, Cobyric acid synthase (COG1492; EC 6.3.5.10): QUD59_RS02670 (WP_286239412.1, 495 aa)
- CbiB, Cobalamin biosynthesis protein CobD/CbiB (COG1270; EC 6.3.1.10): QUD59_RS02665 (WP_286239411.1, 314 aa)
- CobU, Adenosyl cobinamide kinase/adenosyl cobinamide phosphate guanylyltransferase (COG2087; EC 2.7.7.62;EC 2.7.1.156): QUD59_RS12235 (WP_286237325.1, 171 aa)
- CobS, Cobalamin synthase CobS (adenosylcobinamide-GDP ribazoletransferase) (COG0368; EC 2.7.8.26): QUD59_RS00975 (WP_286238962.1, 251 aa)
- SirB, Sirohydrochlorin ferrochelatase (COG2138; EC 4.99.1.3): QUD59_RS02655 (WP_286240982.1, 357 aa)
- CbiG, Cobalt-precorrin 5A hydrolase (COG2073; EC 3.7.1.12): QUD59_RS02695 (WP_286239417.1, 266 aa)
- CbiD, Cobalt-precorrin-5B methyltransferase (COG1903; EC 2.1.1.195): QUD59_RS02720 (WP_286239423.1, 371 aa)
- CobT, NaMN:DMB phosphoribosyltransferase (COG2038; EC 2.4.2.21): QUD59_RS12240 (WP_286237326.1, 353 aa)
Not found in this genome: CobT2 (COG4547), CobY (COG2266), CbiK (COG4822), CbiZ (COG1865)
